Organism: Machaerirhynchus nigripectus. Proteins placed by automatic annotation (unreviewed entries).

Sub-pathway: isocitrate from oxaloacetate
Step 2 of 2: aconitate hydratase (EC 4.2.1.3). Genes: Aco2 (MACNIG_R07602, A0A7K6IWH5)
  citrate = D-threo-isocitrate [RHEA:10336]

Sub-pathway: succinate from succinyl-CoA (ligase route)
Step 1 of 1: succinate--CoA ligase (ADP-forming) (EC 6.2.1.5). Genes: Sucla2 (MACNIG_R12552, A0A7K6JAU2)
  succinate + ATP + CoA = succinyl-CoA + ADP + phosphate [RHEA:17661]
Step 1 of 1: succinate--CoA ligase (GDP-forming) (EC 6.2.1.4). Genes: Suclg2 (MACNIG_R11048, A0A7K6JDW7)
  GTP + succinate + CoA = succinyl-CoA + GDP + phosphate [RHEA:22120]

Sub-pathway: fumarate from succinate (eukaryal route)
Step 1 of 1: succinate dehydrogenase (EC 1.3.5.1). Genes: Sdhb (MACNIG_R02848, A0A7K6J1J3)
  a quinone + succinate = fumarate + a quinol [RHEA:40523]

Sub-pathway: (S)-malate from fumarate
Step 1 of 1: fumarate hydratase (EC 4.2.1.2). Genes: Fh (MACNIG_R11755, A0A7K6INU0)
  (S)-malate = fumarate + H2O [RHEA:12460]

Pathway: tricarboxylic acid cycle (carbohydrate metabolism) in Machaerirhynchus nigripectus.
